Organism: Candidatus Vallotia cooleyia, genome GCF_020541305.1 (Betaproteobacteria); 2 of 3 orthologous groups of one pathway present.

- SrkA, Homoserine kinase (COG2334; EC 2.7.1.39): GJV44_RS01095 (WP_226806671.1, 322 aa)
  L-homoserine + ATP = O-phospho-L-homoserine + ADP + H(+)
- ThrC, Threonine synthase (COG0498; EC 4.2.3.1): GJV44_RS00695 (WP_226806610.1, 483 aa)
  O-phospho-L-homoserine + H2O = L-threonine + phosphate
Not found in this genome: ThrB (COG0083)

Pathway or system: Threonine biosynthesis.
